Trehalose biosynthesis in Candidatus Nitrospira nitrosa

Class: Glycan biosynthesis. Proteins placed by automatic annotation (unreviewed entries).

Member: trehalose-phosphatase (EC 3.1.3.12). Genes: otsB (COMA1_10330, A0A0S4L9X6)
  alpha,alpha-trehalose 6-phosphate + H2O = alpha,alpha-trehalose + phosphate [RHEA:23420]
